Organism: Diceros bicornis minor. Proteins placed by automatic annotation (unreviewed entries).

Sub-pathway: AMP from IMP
Step 1 of 2: adenylosuccinate synthase (EC 6.3.4.4). Genes: ADSS (HPG69_010257, A0A7J7EEF1)
  IMP + L-aspartate + GTP = N(6)-(1,2-dicarboxyethyl)-AMP + GDP + phosphate + 2 H(+) [RHEA:15753]
Step 2 of 2: adenylosuccinate lyase (EC 4.3.2.2). Genes: HPG69_018767 (A0A7J7EDX2)
  (2S)-2-[5-amino-1-(5-phospho-beta-D-ribosyl)imidazole-4-carboxamido]succinate = 5-amino-1-(5-phospho-beta-D-ribosyl)imidazole-4-carboxamide + fumarate [RHEA:23920]
  N(6)-(1,2-dicarboxyethyl)-AMP = fumarate + AMP [RHEA:16853]

Pathway: AMP biosynthesis via de novo pathway (purine metabolism) in Diceros bicornis minor.
